Pathway: Pentose and glucuronate interconversions - Nostoc piscinale
KEGG pathway npz00040
Organism: Nostoc piscinale (Prokaryotes > Bacteria > Cyanobacteriota > Nostoc)
The steps and any description are KEGG's general ones. This genome's genes are matched to them by orthology.
Only part of this genome's gene assignments is listed here.
Class: Metabolism > Carbohydrate metabolism

[Reactions]
* D-Glucose 1-phosphate => UDP-glucose. UTP + D-Glucose 1-phosphate <=> Diphosphate + UDP-glucose (R00289, EC 2.7.7.9). Catalysed by UTP---glucose-1-phosphate uridylyltransferase: ACX27_00065.
